EMBL GEMs Gelidibacter mesophilus DSM 14095: Vitamins and Cofactor Biosynthesis
Organism: Gelidibacter mesophilus DSM 14095
3 reactions and 3 genes.
The model file names no subsystems; reactions are grouped by the subsystem or pathway that their identifiers have in BiGG, VMH, KEGG or MetaCyc, so a group may be only a fragment of its pathway.

- CoA + H2O → 2 H+ + Pantetheine 4'-phosphate + Adenosine 3',5'-bisphosphate in the cytosol. Acyl Carrier Protein Synthase (EC 3.6.1.-), encoded by WP_027124662.1.
- 2 S-Adenosyl-L-methionine + Coproporphyrinogen III + 2 NADPH + 2 Ferredoxin (oxidized form 4:2) → 2 CO2 + 2 5'-Deoxyadenosine + 2 H+ + 2 L-Methionine + 2 NADP+ + Protoporphyrinogen IX + 2 Ferredoxin (reduced form 4:2) in the cytosol. Oxygen Independent coproporphyrinogen-III oxidase, encoded by WP_051209867.1.
- D-4'-Phosphopantothenate + CTP + L-Cysteine → N-((R)-4-Phosphopantothenoyl)-L-cysteine + CDP + H+ + Phosphate in the cytosol. Phosphopantothenate-cysteine ligase (EC 6.3.2.5), encoded by WP_027126697.1.